# Protein homeostasis > ubiquitin-proteasome system > 26S proteasome > 20S core particle > alpha-type components > component alpha type-2

Organism: Eragrostis curvula
Source: MapMan bin assignment (PLAZA 5.0)

Genes assigned to this bin (2):
- EJB05_06348
- EJB05_20634

Identifier: 19.2.5.1.1.2
Parent bin: Protein homeostasis > ubiquitin-proteasome system > 26S proteasome > 20S core particle > alpha-type components
